# Tas2r140
Organism: Rattus norvegicus (translated from human by orthology)
Evidence: text mining, prediction, high-throughput screens or automatic expansion of pathway diagrams; not curated as such by hand
Identifier: A0A8I6ASM4

Text-mined or predicted regulation:
- Transcription factors without a cited paper, each regulates transcription of Tas2r140: A0A8I5ZMQ8, E2f4, Ets1, Foxa1, Gata2, Hnf4a, Runx1, Tal1, Tfap2c, Zfp263 [PAZAR, DoRothEA confidence D]